Glycerolipid metabolism in Habropoda laboriosa

Class: Lipid metabolism. Proteins placed by automatic annotation (unreviewed entries).

Member: diacylglycerol O-acyltransferase (EC 2.3.1.20); retinol O-fatty-acyltransferase (EC 2.3.1.76). Genes: WH47_00554 (A0A0L7R431)
  2-(9Z-octadecenoyl)-glycerol + (9Z)-octadecenoyl-CoA = 1,2-di-(9Z-octadecenoyl)-sn-glycerol + CoA [RHEA:37911]
  1-(9Z-octadecenoyl)-glycerol + (9Z)-octadecenoyl-CoA = 1,2-di-(9Z-octadecenoyl)-glycerol + CoA [RHEA:37915]
  1-O-(9Z-octadecyl)-3-(9Z-octadecenoyl)-glycerol + (9Z)-octadecenoyl-CoA = 1-O-(9Z-octadecenyl)-2,3-di-(9Z-octadecenoyl)glycerol + CoA [RHEA:55344]
  an acyl-CoA + a 1,2-diacyl-sn-glycerol = a triacyl-sn-glycerol + CoA [RHEA:10868]
  all-trans-retinol + hexadecanoyl-CoA = all-trans-retinyl hexadecanoate + CoA [RHEA:38175]
  hexadecane-1,2-diol + hexadecanoyl-CoA = 2-hydroxyhexadecyl hexadecanoate + CoA [RHEA:38171]
  all-trans-retinol + an acyl-CoA = an all-trans-retinyl ester + CoA [RHEA:11488]
  2-(9Z-octadecenoyl)-glycerol + hexadecanoyl-CoA = 1-hexadecanoyl-2-(9Z-octadecenoyl)-sn-glycerol + CoA [RHEA:38071]
  2,3-di-(9Z)-octadecenoyl-sn-glycerol + (9Z)-octadecenoyl-CoA = 1,2,3-tri-(9Z-octadecenoyl)-glycerol + CoA [RHEA:38439]
  1,2-di-(9Z-octadecenoyl)-sn-glycerol + hexadecanoyl-CoA = 1,2-di-(9Z)-octadecenoyl-3-hexadecanoyl-sn-glycerol + CoA [RHEA:38163]
  1,2-di-(9Z-octadecenoyl)-glycerol + (9Z)-octadecenoate + H(+) = 1,2,3-tri-(9Z-octadecenoyl)-glycerol + H2O [RHEA:38379]
  1,2-di-(9Z-octadecenoyl)-sn-glycerol + (9Z)-octadecenoyl-CoA = 1,2,3-tri-(9Z-octadecenoyl)-glycerol + CoA [RHEA:38219]
  1-octadecanoyl-2-(5Z,8Z,11Z,14Z-eicosatetraenoyl)-sn-glycerol + (9Z)-octadecenoyl-CoA = 1-octadecanoyl-2-(5Z,8Z,11Z,14Z)-eicosatetraenoyl-3-(9Z)-octadecenoyl-sn-glycerol + CoA [RHEA:38307]
  1,3-di-(9Z-octadecenoyl)-glycerol + (9Z)-octadecenoyl-CoA = 1,2,3-tri-(9Z-octadecenoyl)-glycerol + CoA [RHEA:38435]
  13-cis-retinol + hexadecanoyl-CoA = 13-cis-retinyl hexadecanoate + CoA [RHEA:55296]
  1-O-(9Z-octadecenyl)-glycerol + (9Z)-octadecenoyl-CoA = 1-O-(9Z-octadecyl)-3-(9Z-octadecenoyl)-glycerol + CoA [RHEA:55340]
  hexadecan-1-ol + hexadecanoyl-CoA = hexadecyl hexadecanoate + CoA [RHEA:38167]
  hexadecane-1,2-diol + 2 hexadecanoyl-CoA = 1,2-O,O-dihexadecanoyl-1,2-hexadecanediol + 2 CoA [RHEA:38211]
Member: diacylglycerol kinase (ATP) (EC 2.7.1.107); acylglycerol kinase (EC 2.7.1.94); ceramide kinase (EC 2.7.1.138). Genes: WH47_08312 (A0A0L7RH66)
  1,2-di-(9Z-octadecenoyl)-sn-glycerol + ATP = 1,2-di-(9Z-octadecenoyl)-sn-glycero-3-phosphate + ADP + H(+) [RHEA:40327]
  a 1,2-diacyl-sn-glycerol + ATP = a 1,2-diacyl-sn-glycero-3-phosphate + ADP + H(+) [RHEA:10272]
  1-(9Z-octadecenoyl)-sn-glycerol + ATP = 1-(9Z-octadecenoyl)-sn-glycero-3-phosphate + ADP + H(+) [RHEA:41079]
  1-hexadecanoyl-sn-glycerol + ATP = 1-hexadecanoyl-sn-glycero-3-phosphate + ADP + H(+) [RHEA:43308]
  N-(hexanoyl)sphing-4-enine + ATP = N-hexanoylsphing-4-enine 1-phosphate + ADP + H(+) [RHEA:43312]
  2-(5Z,8Z,11Z,14Z-eicosatetraenoyl)-glycerol + ATP = 2-(5Z,8Z,11Z,14Z-eicosatetraenoyl)-sn-glycero-3-phosphate + ADP + H(+) [RHEA:43316]
  a 2-acylglycerol + ATP = a 2-acyl-sn-glycerol 3-phosphate + ADP + H(+) [RHEA:39847]
  a monoacylglycerol + ATP = a monoacyl-sn-glycero-3-phosphate + ADP + H(+) [RHEA:19293]
  an N-acylsphing-4-enine + ATP = an N-acylsphing-4-enine 1-phosphate + ADP + H(+) [RHEA:17929]
  a 1-acyl-sn-glycerol + ATP = a 1-acyl-sn-glycero-3-phosphate + ADP + H(+) [RHEA:33747]
  1-(5Z,8Z,11Z,14Z-eicosatetraenoyl)-sn-glycerol + ATP = 1-(5Z,8Z,11Z,14Z-eicosatetraenoyl)-sn-glycero-3-phosphate + ADP + H(+) [RHEA:43328]
